Streptomycin biosynthesis in unclassified Faecalibacterium (metagenomic species pangenome msp_1255)
Subsystem of Gut microbiome atlas model msp_1255, a genome-scale metabolic model of unclassified Faecalibacterium (metagenomic species pangenome msp_1255). It holds 4 reactions.
The model file names no subsystems; reactions are grouped by the subsystem or pathway that their identifiers have in BiGG, VMH, KEGG or MetaCyc, so a group may be only a fragment of its pathway.

- ATP + D-Glucose -> ADP + D-glucose-6-phosphate in the cytosol. ATP:D-glucose 6-phosphotransferase (EC 2.7.1.1, 2.7.1.2), no gene assigned.
- H2O + Inositol 3-phosphate -> Phosphate + H+ + L-Inositol in the cytosol. 1D-myo-Inositol 3-phosphate phosphahydrolase (EC 3.1.3.25), no gene assigned.
- dTDP-4-oxo-6-deoxy-D-glucose <-> dTDP-4-oxo-L-rhamnose in the cytosol. dTDP-4-dehydro-6-deoxy-D-glucose 3,5-epimerase (EC 5.1.3.13), no gene assigned.
- NADPH + H+ + dTDP-4-oxo-L-rhamnose -> NADP + dTDP-rhamnose in the cytosol. dTDP-6-deoxy-L-mannose:NADP+ 4-oxidoreductase (EC 1.1.1.133), no gene assigned.